MapMan bin: Solute transport > carrier-mediated transport > BART superfamily > BASS family > 2-keto acid transporter (BAT)
Species: Cenchrus purpureus
Database: MapMan bin assignment (PLAZA 5.0)
Identifier: 24.2.5.1.1
Parent bin: Solute transport > carrier-mediated transport > BART superfamily > BASS family

Genes assigned to this bin (8):
GWHGAORA044098, GWHGAORA018649, GWHGAORA040067, GWHGAORA007516, GWHGAORA005323, GWHGAORA032269, GWHGAORA048289, GWHGAORA051976
